glycine cleavage

Organism: Oryza barthii
Source: ObarthiiCyc enzyme list, placed on PMN pathways by enzyme name (computationally predicted pathway/genome database)

Reaction steps:
1. glycine + a [glycine-cleavage complex H protein] N6-[(R)-lipoyl]-L-lysine + H+ <=> a [glycine-cleavage complex H protein] N6-aminomethyldihydrolipoyl-L-lysine + CO2 (EC 1.4.4.2; GCVP-RXN)
   enzyme: glycine decarboxylase, encoded by OBART06G20870, OBART06G24130, OBART01G28460, OBART02G05320, OBART02G05360
   follows step 3
2. a [glycine-cleavage complex H protein] N6-aminomethyldihydrolipoyl-L-lysine + a tetrahydrofolate <=> a [glycine-cleavage complex H protein] N6-dihydrolipoyl-L-lysine + a 5,10-methylenetetrahydrofolate + ammonium (EC 2.1.2.10; GCVT-RXN)
   enzyme: aminomethyltransferase, encoded by OBART04G26400, OBART06G24130, OBART02G05320, OBART02G05360
3. a [glycine-cleavage complex H protein] N6-dihydrolipoyl-L-lysine + NAD+ <=> a [glycine-cleavage complex H protein] N6-[(R)-lipoyl]-L-lysine + NADH + H+ (EC 1.8.1.4; RXN-8629)
   enzyme: H-Gcv-protein-(dihydrolipoyl)lysine:NAD+ oxidoreductase, encoded by OBART06G24130, OBART02G05320, OBART02G05360

Genes (6): OBART06G20870, OBART06G24130, OBART01G28460, OBART02G05320, OBART02G05360, OBART04G26400

Identifier: GLYCLEAV-PWY
Synonyms: glycine cleavage system; glycine decarboxylase complex; gcv system; glycine cleavage complex
Pathway class: Glycine Degradation
Evidence in the reference record: experimental

Summary (from the reference record of this pathway):
General Background 2-oxo acid dehydrogenase complexes convert 2-oxo acids to the corresponding acyl-CoA derivatives and produce NADH and CO2 in an irreversible reaction. Five members of this family are known at present, including the pyruvate dehydrogenase complex (PDHC), the 2-oxoglutarate dehydrogenase complex (OGDHC), the branched-chain α-keto acid dehydrogenase complex (BCDHC), the glycine cleavage complex (GDHC - this pathway), and the acetoin dehydrogenase complex (ADHC). They all function at strategic points in (usually aerobic) catabolic pathways and are subject to stringent control [PMID 9655933]. With the exception of GDHC, the 2-oxo acid dehydrogenase complexes share a common structure. They consist of three main components, namely a 2-oxo acid dehydrogenase (E1), a dihydrolipoamide acyltransferase (E2), and dihydrolipoamide dehydrogenase (E3). In Gram-positive bacteria and mitochondria, the E1 component is a heterodimer composed of two subunits, while in Gram-negative bacteria it is made of a single type of subunit. In all cases described so far, many copies of each subunit assemble to form the full complex. For example, the Escherichia coli K-12 pyruvate dehydrogenase comprises 24, 24, and 12 units of the E1, E2, and E3 components, respectively. The core of the complex is made of either 24 (Gram-negative bacteria) or 60 (mitochondria) E2 units, which contain the lipoyl active site in the form of lipoyllysine, as well as binding sites for the other two subunits. E1, which contains a thiamine diphosphate cofactor, catalyzes the binding of the 2-oxo acid to the lipoyl group of E2, which then transfers an acyl group (the nature of the acyl group depends on the particular enzyme) to coenzyme A, forming an acyl-CoA. During this transfer, the lipoyl group is reduced to dihydrolipoyl. E3 then transfers the protons to NAD, forming NADH and restoring the dihydrolipoyllysine group back to lipoyllysine. Cryoelectron microscopy of PDHC from Geobacillus stearothermophilus [PMID 12411477] and ox kidney [PMID 11752427] has revealed that the E2 inner core is surrounded by an outer shell of E1 and E3 components, with the lipoyl domains confined to the annular space between them where they must make successive journeys between the three types of active sites (E1-E3), which are physically far apart [PMID 12795594]. About This Pathway In eukaryotes the mitochondrial glycine cleavage complex (glycine decarboxylase complex) is a loosely-associated multienzyme complex that catalyzes the oxidative cleavage of glycine to carbon dioxide, ammonia, and a methylene group, in a multistep reaction (in [PMID 15791207]). The methylene group, carried by 5,10-methylenetetrahydropteroyl mono-L-glutamate, enters cellular one-carbon metabolism. In mammals, it is the primary pathway for glycine catabolism [PMID 6402507]. The glycine cleavage complex is composed of four different proteins: the P-protein (EC 1.4.4.2, glycine dehydrogenase (aminomethyl-transferring)); the T-protein (EC 2.1.2.10, aminomethyltransferase); the L-protein (EC 1.8.1.4, dihydrolipoyl dehydrogenase); and the H-protein (lipoyl-carrier protein, a non-enzyme that contains a lipoyl group that interacts successively with the three other components of the complex during the enzymatic reactions. The L-protein (also known as the E3 component) also participates in the pyruvate decarboxylation to acetyl CoA, the 2-oxoglutarate decarboxylation to succinyl-CoA, and the 2-oxoisovalerate decarboxylation to isobutanoyl-CoA multienzyme systems. In plants, this complex is known as the glycine decarboxylase complex and functions in photorespiration. Its components from the mitochondria of Pisum sativum (pea) leaf have been extensively studied [PMID 3080433] and reviewed in [PMID 11286922]. In vertebrates, the components of the glycine cleavage complex from Gallus gallus (chicken) have been well studied [PMID 1993704, 1526969, 1993703]. The glycine cleavage complex is also present in bacteria as shown here for the Escherichia coli glycine cleavage system [PMID 11495998]. In addition, components of the glycine cleavage complex have been characterized in archaea including the T-protein from Pyrococcus horikoshii [PMID 15272174] and the L-protein from halophilic archaebacteria [PMID 6426463, 8655478] (although the role of the L-protein in glycine metabolism in halophiles is unclear [PMID 8655478]). In yeast, studies have been done on the regulation of genes encoding components of the glycine cleavage complex [PMID 12702322]. In humans, non-ketotic hyperglycinemia results from deficiency-causing mutations in the genes encoding P-protein, or T-protein. This autosomal recessively inherited disorder results in accumulation of large amounts of glycine in body fluids such as plasma and cerebrospinal fluid, causing severe neurological symptoms [PMID 16450403] and in [PMID 16051266]. Mutations in gene DLD that encodes L-protein can result in lipoamide dehydrogenase deficiency, a disease with multiple physiological symptoms and significant morbidity [PMID 9934985]. Crystal structures of the components of the glycine cleavage complex have been determined from plant, animal, and bacterial sources. References include: P-protein [PMID 15791207], T-protein [PMID 15272174, 16051266], L-protein [PMID 10806386], and H-protein [PMID 10806386]. The reactions of the glycine cleavage complex are reversible, and also provide a route for glycine biosynthesis (see MetaCyc pathway glycine biosynthesis II).
